Organism: Ephemerocybe angulata. Proteins placed by automatic annotation (unreviewed entries).

Sub-pathway: dUMP from dCTP (dUTP route)
Step 2 of 2: dUTP diphosphatase (EC 3.6.1.23). Genes: D9611_002240 (A0A8H5FE96), DFP72DRAFT_841873 (A0A8H6ICY9)
  dUTP + H2O = dUMP + diphosphate + H(+) [RHEA:10248]

Pathway: dUMP biosynthesis (pyrimidine metabolism) in Ephemerocybe angulata.
